One subsystem of EMBL GEMs Oceanicola granulosus HTCC2516, a genome-scale metabolic model of Oceanicola granulosus HTCC2516: 69 reactions and 79 genes.
The model file names no subsystems; reactions are grouped by the subsystem or pathway that their identifiers have in BiGG, VMH, KEGG or MetaCyc, so a group may be only a fragment of its pathway.

- H+ [extracellular space] + 2-Phosphoglycolate [extracellular space] ⇌ 2-Phosphoglycolate [cytosol] + H+ [cytosol]. 2 Phosphoglycolate transport inout via proton symport, no gene assigned.
- 3'-AMP [extracellular space] + H+ [extracellular space] ⇌ H+ [cytosol] + 3'-AMP [cytosol]. 3  AMP transport inout via proton symport, no gene assigned.
- 3'-cmp [extracellular space] + H+ [extracellular space] ⇌ H+ [cytosol] + 3'-cmp [cytosol]. 3  CMP transport in via proton symport, no gene assigned.
- 3'-GMP [extracellular space] + H+ [extracellular space] ⇌ H+ [cytosol] + 3'-GMP [cytosol]. Guanosine 3  phsophate transport inout via proton symport, no gene assigned.
- 3'-UMP [extracellular space] + H+ [extracellular space] ⇌ H+ [cytosol] + 3'-UMP [cytosol]. 3  UMP transport in via proton symport, no gene assigned.
- 5-Methylthio-D-ribose [extracellular space] + H+ [extracellular space] ⇌ 5-Methylthio-D-ribose [cytosol] + H+ [cytosol]. 5 Methylthio D ribose transport inout via proton symport, no gene assigned.
- Putrescine [cytosol] + Agmatine [periplasm] ⇌ Agmatine [cytosol] + Putrescine [periplasm]. Agmatine/putrescine antiporter (periplasm), no gene assigned.
- ATP [cytosol] + H2O [cytosol] + L-Alanine [extracellular space] → ADP [cytosol] + L-Alanine [cytosol] + H+ [cytosol] + Phosphate [cytosol]. L-alanine transport via ABC system, encoded by WP_007256486.1 and WP_007256488.1 and WP_007256489.1 and WP_007256490.1 and WP_007257012.1.
- Cadmium [cytosol] + H+ [extracellular space] + Potassium [extracellular space] → H+ [cytosol] + Potassium [cytosol] + Cadmium [extracellular space]. Cadminum transport out via antiport, no gene assigned.
- ATP [cytosol] + Cu2+ [cytosol] + H2O [cytosol] → ADP [cytosol] + H+ [cytosol] + Phosphate [cytosol] + Cu2+ [extracellular space]. Copper export via ATPase (EC 3.6.3.4), encoded by WP_007256580.1.
- Dodecanoate (n-C12:0) [periplasm] + H+ [periplasm] → Dodecanoate (n-C12:0) [cytosol] + H+ [cytosol]. Dodecanoate transport via proton symport, encoded by WP_007254595.1.
- H+ [extracellular space] + Dextrin [extracellular space] → H+ [cytosol] + Dextrin [cytosol]. Dextrin transport in via proton symport, no gene assigned.
- Dihydroxyacetone [extracellular space] ⇌ Dihydroxyacetone [cytosol]. Dihydroxyacetone transport via facilitated diffusion, no gene assigned.
- ATP [cytosol] + H2O [cytosol] + Cys-Gly [extracellular space] → ADP [cytosol] + Cys-Gly [cytosol] + H+ [cytosol] + Phosphate [cytosol]. Dipeptide transport via ABC system  cgly, encoded by WP_007253701.1 and WP_007255428.1 and WP_007256053.1 and WP_040614916.1.
- H+ [extracellular space] + D-Serine [extracellular space] ⇌ H+ [cytosol] + D-Serine [cytosol]. D-serine transport via proton symport, no gene assigned.
- 1-deoxy-D-xylulose [extracellular space] ⇌ 1-deoxy-D-xylulose [periplasm]. 1-deoxy-d-xyluose transport, no gene assigned.
- ATP [cytosol] + H2O [cytosol] + Fe2+ [extracellular space] → ADP [cytosol] + Fe2+ [cytosol] + H+ [cytosol] + Phosphate [cytosol]. Iron (II) transport via ABC system, encoded by WP_007254324.1 or (WP_007254581.1 and WP_007255803.1).
- ATP [cytosol] + H2O [cytosol] + Fe3+ [extracellular space] → ADP [cytosol] + Fe3+ [cytosol] + H+ [cytosol] + Phosphate [cytosol]. Iron (III) transport via ABC system (EC 3.6.3.30), encoded by WP_007254581.1 and WP_007255803.1.
- ATP [cytosol] + H2O [cytosol] + 2 Citrate [extracellular space] + Fe3+ [extracellular space] → ADP [cytosol] + 2 Citrate [cytosol] + Fe3+ [cytosol] + H+ [cytosol] + Phosphate [cytosol]. Iron  III  dicitrate transport via ABC system, encoded by WP_007256799.1 and WP_007256801.1 and WP_007256802.1.
- Phosphoenolpyruvate [cytosol] + D-Fructose [extracellular space] → D-Fructose 1-phosphate [cytosol] + Pyruvate [cytosol]. D-fructose transport via PEP:Pyr PTS, encoded by WP_007255715.1.
- ATP [cytosol] + H2O [cytosol] + D-Galactose [extracellular space] → ADP [cytosol] + D-Galactose [cytosol] + H+ [cytosol] + Phosphate [cytosol]. D-galactose transport via ABC system (EC 3.6.3.17), encoded by WP_007255610.1 and WP_007255612.1 and WP_007256819.1.
- D-Galactonate [extracellular space] + H+ [extracellular space] ⇌ D-Galactonate [cytosol] + H+ [cytosol]. D-galactonate transport via proton symport, reversible, no gene assigned.
- H+ [extracellular space] + D Galactarate [extracellular space] → H+ [cytosol] + D Galactarate [cytosol]. Galactarate transport in via proton symport, no gene assigned.
- Phosphoenolpyruvate [cytosol] + Galactitol [extracellular space] → Galactitol 1-phosphate [cytosol] + Pyruvate [cytosol]. Galactitol transport via PEP:Pyr PTS, no gene assigned.
- ATP [cytosol] + H2O [cytosol] + D-Glucose [extracellular space] → ADP [cytosol] + D-Glucose [cytosol] + H+ [cytosol] + Phosphate [cytosol]. D-glucose transport via ABC system (EC 3.6.3.17), encoded by (WP_007255610.1 and WP_007255612.1 and WP_007256819.1) or (WP_007256154.1 and WP_007256253.1 and WP_007256255.1).
- ATP [cytosol] + H2O [cytosol] + L-Glutamate [extracellular space] → ADP [cytosol] + L-Glutamate [cytosol] + H+ [cytosol] + Phosphate [cytosol]. L-glutamate transport via ABC system (EC 3.6.3.21), encoded by WP_007253871.1 and WP_007254926.1.
- ATP [cytosol] + H2O [cytosol] + Beta-1,3/1,4-glucan (Barley, n=6, Glc beta1->3,4 Glc) [extracellular space] → ADP [cytosol] + H+ [cytosol] + Phosphate [cytosol] + Beta-1,3/1,4-glucan (Barley, n=6, Glc beta1->3,4 Glc) [cytosol]. Glucan transport via ATP transporter, no gene assigned.
- ATP [cytosol] + H2O [cytosol] + Beta-1,3/1,4-glucan (Barley, n=4, Glc beta1->3,4 Glc) [extracellular space] → ADP [cytosol] + H+ [cytosol] + Phosphate [cytosol] + Beta-1,3/1,4-glucan (Barley, n=4, Glc beta1->3,4 Glc) [cytosol]. Glucan transport via ATP transporter, no gene assigned.
- ATP [cytosol] + H2O [cytosol] + Glycine [periplasm] → ADP [cytosol] + Glycine [cytosol] + H+ [cytosol] + Phosphate [cytosol]. Glycine transport via ABC system, encoded by (WP_007255182.1 and WP_007255184.1 and WP_007255186.1 and WP_040615707.1) or (WP_007254210.1 and WP_007254211.1 and WP_007254212.1 and WP_007254214.1 and WP_007254217.1).
- Glycine betaine [extracellular space] + H+ [extracellular space] ⇌ Glycine betaine [cytosol] + H+ [cytosol]. Glycine betaine transport via proton symport, reversible, encoded by WP_083788615.1.
- ATP [cytosol] + H2O [cytosol] + Glycerol 3-phosphate [extracellular space] → ADP [cytosol] + Glycerol 3-phosphate [cytosol] + H+ [cytosol] + Phosphate [cytosol]. Sn-Glycerol 3-phosphate transport via ABC system (EC 3.6.3.20), encoded by (WP_007256820.1 and WP_007257031.1 and WP_040616105.1) or (WP_007256844.1 and WP_007257025.1 and WP_007257026.1 and WP_040616322.1).
- Glycerol [extracellular space] → Glycerol [cytosol]. Glycerol transport via uniport (facilitated diffusion), encoded by WP_007254254.1.
- Hg2+ [extracellular space] ⇌ Hg2+ [cytosol]. Mercury transport, no gene assigned.
- ATP [cytosol] + H2O [cytosol] + L-Isoleucine [extracellular space] → ADP [cytosol] + H+ [cytosol] + L-Isoleucine [cytosol] + Phosphate [cytosol]. L-isoleucine transport via ABC system, encoded by WP_007256486.1 and WP_007256488.1 and WP_007256489.1 and WP_007256490.1 and WP_007257012.1.
- ATP [cytosol] + H2O [cytosol] + Lactose [extracellular space] → ADP [cytosol] + H+ [cytosol] + Lactose [cytosol] + Phosphate [cytosol]. Lactose transport via ABC system (import), encoded by WP_007254918.1 and WP_007254919.1 and WP_007254920.1.
- ATP [cytosol] + H2O [cytosol] + L-Leucine [extracellular space] → ADP [cytosol] + H+ [cytosol] + L-Leucine [cytosol] + Phosphate [cytosol]. L-leucine transport via ABC system, encoded by WP_007256486.1 and WP_007256488.1 and WP_007256489.1 and WP_007256490.1 and WP_007257012.1.
- ATP [cytosol] + H2O [cytosol] + Laminaribiose [extracellular space] → ADP [cytosol] + H+ [cytosol] + Phosphate [cytosol] + Laminaribiose [cytosol]. Laminoribiose transport via ABC-transporter, encoded by WP_007255610.1 and WP_007255612.1 and WP_007256819.1.
- L-Lysine [cytosol] + H+ [extracellular space] → H+ [cytosol] + L-Lysine [extracellular space]. L lysine transport out via proton antiport reversible, encoded by WP_007256936.1.
- H+ [extracellular space] + D-Malate [extracellular space] → H+ [cytosol] + D-Malate [cytosol]. D malate transport in via proton symport, no gene assigned.
- ATP [cytosol] + H2O [cytosol] + Maltose [extracellular space] → ADP [cytosol] + H+ [cytosol] + Maltose [cytosol] + Phosphate [cytosol]. Maltose transport via ABC system (EC 3.6.3.19), encoded by (WP_007255610.1 and WP_007255612.1 and WP_007256819.1) or (WP_007256154.1 and WP_007256253.1 and WP_007256255.1) or (WP_007256177.1 and WP_007257122.1 and WP_040615973.1).
- ATP [cytosol] + H2O [cytosol] + Maltoheptaose [extracellular space] → ADP [cytosol] + H+ [cytosol] + Maltoheptaose [cytosol] + Phosphate [cytosol]. MALTHPabc, encoded by WP_007256154.1 and WP_007256253.1 and WP_007256255.1.
- ATP [cytosol] + H2O [cytosol] + Maltotriose [extracellular space] → ADP [cytosol] + H+ [cytosol] + Maltotriose [cytosol] + Phosphate [cytosol]. Maltotriose transport via ABC system (EC 3.6.3), encoded by WP_007255610.1 and WP_007255612.1 and WP_007256819.1.
- ATP [cytosol] + H2O [cytosol] + Mannotetraose [extracellular space] → ADP [cytosol] + H+ [cytosol] + Phosphate [cytosol] + Mannotetraose [cytosol]. Mannotetraose transport via ABC transporter, no gene assigned.
- ATP [cytosol] + H2O [cytosol] + Melibiose [extracellular space] → ADP [cytosol] + H+ [cytosol] + Melibiose [cytosol] + Phosphate [cytosol]. Melibiose transport via ABC system (import), encoded by WP_007255610.1 and WP_007255612.1 and WP_007256819.1.
- Magnesium [extracellular space] → Magnesium [cytosol]. Magnesium transport in/out via permease (no H+), encoded by WP_007253579.1 or WP_007254231.1.
- H+ [periplasm] + Ammonium [periplasm] → H+ [cytosol] + Ammonium [cytosol]. Ammonia ireversible transport (periplasm), encoded by WP_083788570.1.
- ATP [cytosol] + H2O [cytosol] + Nickel [extracellular space] → ADP [cytosol] + H+ [cytosol] + Nickel [cytosol] + Phosphate [cytosol]. Nickel transport via ABC system (EC 3.6.3.24), no gene assigned.
- H+ [periplasm] + Undecaprenyl diphosphate galactose-rhamnose-mannose-abequose-acetyl [cytosol] → H+ [cytosol] + Undecaprenyl diphosphate galactose-rhamnose-mannose-abequose-acetyl [periplasm]. O-antigen unit (O5) translocase, no gene assigned.
- Undecaprenyl diphosphate galactose-rhamnose-mannose-abequose-acetyl [periplasm] → Undecaprenyl diphosphate galactose-rhamnose-mannose-abequose-acetyl [extracellular space]. O-antigen unit (O5) translocase, no gene assigned.
- H+ [periplasm] + Octadecenoate (n-C18:1) [periplasm] → H+ [cytosol] + Octadecenoate (n-C18:1) [cytosol]. Octadecenoate transport via proton symport, no gene assigned.
- ATP [cytosol] + H2O [cytosol] + Phosphate [extracellular space] → ADP [cytosol] + H+ [cytosol] + 2 Phosphate [cytosol]. Phosphate transport via ABC system (EC 3.6.3.27), encoded by WP_040614940.1.
- ATP [cytosol] + H2O [cytosol] + D-Ribose [extracellular space] → ADP [cytosol] + H+ [cytosol] + Phosphate [cytosol] + D-Ribose [cytosol]. D-ribose transport via ABC system (EC 3.6.3.17), encoded by WP_007256154.1 and WP_007256253.1 and WP_007256255.1.
- ATP [cytosol] + H2O [cytosol] + L-Serine [periplasm] → ADP [cytosol] + H+ [cytosol] + Phosphate [cytosol] + L-Serine [cytosol]. L-serine transport via ABC system (periplasm), encoded by WP_007254210.1 and WP_007254211.1 and WP_007254212.1 and WP_007254214.1 and WP_007254217.1.
- H+ [extracellular space] + Sulfate [extracellular space] → H+ [cytosol] + Sulfate [cytosol]. Sulfate transport in via proton symport, encoded by WP_007256085.1 or WP_007256533.1.
- Phosphoenolpyruvate [cytosol] + Sucrose [extracellular space] → Pyruvate [cytosol] + Sucrose 6-phosphate [cytosol]. Sucrose transport via PEP:Pyr PTS, no gene assigned.
- ATP [cytosol] + H2O [cytosol] + Sucrose [periplasm] → ADP [cytosol] + H+ [cytosol] + Phosphate [cytosol] + Sucrose [cytosol]. Sucrose ABC transporter (periplasm), encoded by WP_007254014.1 and WP_007254015.1 and WP_007254016.1 and WP_040616250.1.
- ATP [cytosol] + H2O [cytosol] + Sulfate [extracellular space] → ADP [cytosol] + H+ [cytosol] + Phosphate [cytosol] + Sulfate [cytosol]. Sulfate transport via ABC system (EC 3.6.3.25), encoded by WP_007256085.1.
- Succinate [cytosol] + L-tartrate [extracellular space] ⇌ L-tartrate [cytosol] + Succinate [extracellular space]. Tartrate/succinate antiporter, no gene assigned.
- ATP [cytosol] + H2O [cytosol] + Thiamin [extracellular space] → ADP [cytosol] + H+ [cytosol] + Phosphate [cytosol] + Thiamin [cytosol]. Thiamine transport via ABC system, encoded by WP_007255639.1 and WP_040615111.1 and WP_040615766.1.
- ATP [cytosol] + H2O [cytosol] + Trehalose [extracellular space] → ADP [cytosol] + H+ [cytosol] + Phosphate [cytosol] + Trehalose [cytosol]. Trehalose  transport via ABC system, encoded by WP_007256154.1 and WP_007256253.1 and WP_007256255.1.
- ATP [cytosol] + H2O [cytosol] + Thiosulfate [extracellular space] → ADP [cytosol] + H+ [cytosol] + Phosphate [cytosol] + Thiosulfate [cytosol]. Thiosulfate transport via ABC system (EC 3.6.3.25), encoded by WP_007256085.1.
- H+ [periplasm] + Tetradecanoate (n-C14:0) [periplasm] → H+ [cytosol] + Tetradecanoate (n-C14:0) [cytosol]. Tetradecanoate transport via proton symport, encoded by WP_007254595.1.
- H+ [extracellular space] + Uracil [extracellular space] → H+ [cytosol] + Uracil [cytosol]. Uracil transport in via proton symport, encoded by WP_007256168.1.
- ATP [cytosol] + H2O [cytosol] + L-Valine [extracellular space] → ADP [cytosol] + H+ [cytosol] + Phosphate [cytosol] + L-Valine [cytosol]. L-valine transport via ABC system, encoded by WP_007256486.1 and WP_007256488.1 and WP_007256489.1 and WP_007256490.1 and WP_007257012.1.
- H+ [extracellular space] + Xanthine [extracellular space] → H+ [cytosol] + Xanthine [cytosol]. Xanthine transport in via proton symport, encoded by WP_007254783.1.
- ATP [cytosol] + H2O [cytosol] + Xylotriose [extracellular space] → ADP [cytosol] + H+ [cytosol] + Phosphate [cytosol] + Xylotriose [cytosol]. Xylotriose ABC transport, encoded by WP_007255884.1 and WP_007255885.1 and WP_007255887.1 and WP_040615166.1 and WP_083788568.1.
- ATP [cytosol] + H2O [cytosol] + D-Xylose [extracellular space] → ADP [cytosol] + H+ [cytosol] + Phosphate [cytosol] + D-Xylose [cytosol]. D-xylose transport via ABC system, encoded by (WP_007254511.1 and WP_007254512.1 and WP_007255123.1) or (WP_007256154.1 and WP_007256253.1 and WP_007256255.1) or (WP_007253702.1 and WP_007253703.1 and WP_007255710.1 and WP_007255711.1 and WP_007255712.1) or (WP_007255884.1 and WP_007255885.1 and WP_007255887.1 and WP_040615166.1 and WP_083788568.1).
- ATP [cytosol] + H2O [cytosol] + Xylan (4 backbone units, 1 glcur side chain) [extracellular space] → ADP [cytosol] + H+ [cytosol] + Phosphate [cytosol] + Xylan (4 backbone units, 1 glcur side chain) [cytosol]. Oligo-xylan ABC transport, encoded by (WP_007253702.1 and WP_007253703.1 and WP_007255710.1 and WP_007255711.1 and WP_007255712.1) or (WP_007255884.1 and WP_007255885.1 and WP_007255887.1 and WP_040615166.1 and WP_083788568.1).
- ATP [cytosol] + H2O [cytosol] + Xylobiose [extracellular space] → ADP [cytosol] + H+ [cytosol] + Phosphate [cytosol] + Xylobiose [cytosol]. Xylobiose ABC transport, encoded by WP_007255884.1 and WP_007255885.1 and WP_007255887.1 and WP_040615166.1 and WP_083788568.1.

Genes: WP_007256486.1, WP_007256488.1, WP_007256489.1, WP_007256490.1, WP_007257012.1, WP_007256580.1, WP_007254595.1, WP_007253701.1, WP_007255428.1, WP_007256053.1, WP_040614916.1, WP_007254324.1, WP_007254581.1, WP_007255803.1, WP_007256799.1, WP_007256801.1, WP_007256802.1, WP_007255715.1, WP_007255610.1, WP_007255612.1, WP_007256819.1, WP_007256154.1, WP_007256253.1, WP_007256255.1, WP_007253871.1, WP_007254926.1, WP_007255182.1, WP_007255184.1, WP_007255186.1, WP_040615707.1, WP_007254210.1, WP_007254211.1, WP_007254212.1, WP_007254214.1, WP_007254217.1, WP_083788615.1, WP_007256820.1, WP_007257031.1, WP_040616105.1, WP_007256844.1, WP_007257025.1, WP_007257026.1, WP_040616322.1, WP_007254254.1, WP_007254918.1, WP_007254919.1, WP_007254920.1, WP_007256936.1, WP_007256177.1, WP_007257122.1, WP_040615973.1, WP_007253579.1, WP_007254231.1, WP_083788570.1, WP_040614940.1, WP_007256085.1, WP_007256533.1, WP_007254014.1, WP_007254015.1, WP_007254016.1, WP_040616250.1, WP_007255639.1, WP_040615111.1, WP_040615766.1, WP_007256168.1, WP_007254783.1, WP_007255884.1, WP_007255885.1, WP_007255887.1, WP_040615166.1, WP_083788568.1, WP_007254511.1, WP_007254512.1, WP_007255123.1, WP_007253702.1, WP_007253703.1, WP_007255710.1, WP_007255711.1, WP_007255712.1

Subsystem: Transport